# Photosynthesis > CAM/C4 photosynthesis > phosphoenolpyruvate (PEP) carboxylase activity > PEP carboxylase regulatory kinase (PPCK)

Organism: Magnolia biondii
Source: MapMan bin assignment (PLAZA 5.0)

Genes assigned to this bin (1):
- MBI10_g06939_MAGBIO

Identifier: 1.4.1.2
Parent bin: Photosynthesis > CAM/C4 photosynthesis > phosphoenolpyruvate (PEP) carboxylase activity
